Gluconeogenesis in Cryobacterium psychrophilum

Class: Carbohydrate biosynthesis. Proteins placed by automatic annotation (unreviewed entries).

Member: phosphoenolpyruvate carboxykinase (GTP) (EC 4.1.1.32). Genes: pckG (E3T53_12335, A0A4Y8KRW7)
  oxaloacetate + GTP = phosphoenolpyruvate + GDP + CO2 [RHEA:10388]
Member: fructose-bisphosphatase (EC 3.1.3.11). Genes: glpX (E3T53_14945, A0A4Y8KJ52)
  beta-D-fructose 1,6-bisphosphate + H2O = beta-D-fructose 6-phosphate + phosphate [RHEA:11064]
Member: pyruvate, water dikinase (EC 2.7.9.2). Genes: E3T53_16405 (A0A4Y8KN11), ppsA (E3T53_04015, A0A4Y8KQZ7)
  pyruvate + ATP + H2O = phosphoenolpyruvate + AMP + phosphate + 2 H(+) [RHEA:11364]
Member: triose-phosphate isomerase (EC 5.3.1.1). Genes: tpiA (E3T53_04935, A0A4Y8KQK6)
  D-glyceraldehyde 3-phosphate = dihydroxyacetone phosphate [RHEA:18585]
Member: pyruvate carboxylase (EC 6.4.1.1). Genes: E3T53_08975 (A0A4Y8KS74)
  hydrogencarbonate + pyruvate + ATP = oxaloacetate + ADP + phosphate + H(+) [RHEA:20844]
